A KEGG organism pathway
Organism: Ignatzschineria rhizosphaerae (Prokaryotes > Bacteria > other Gammaproteobacteria > Ignatzschineria)
Projected from a reference pathway through KEGG orthologs, so not all of it need apply to this organism.
Only part of this genome's gene assignments is listed here.

Reaction sequence 1
(1) L-Aspartate => Iminoaspartate. L-Aspartate + NAD+ <=> Iminoaspartate + NADH + H+ (R07410, EC 1.4.1.21). Catalysed by aspartate dehydrogenase: MMG00_11830. Alternatively: L-Aspartate + NADP+ <=> Iminoaspartate + NADPH + H+ (R07407, EC 1.4.1.21). Catalysed by aspartate dehydrogenase: MMG00_11830.
(2) Iminoaspartate => Quinolinate. Quinolinate + 2 H2O + Orthophosphate <=> Iminoaspartate + Glycerone phosphate (R04292, EC 2.5.1.72). Catalysed by quinolinate synthase: nadA (MMG00_03430).
(3) Quinolinate => Nicotinate D-ribonucleotide. Nicotinate D-ribonucleotide + Diphosphate + CO2 <=> Quinolinate + 5-Phospho-alpha-D-ribose 1-diphosphate (R03348, EC 2.4.2.19). Catalysed by nicotinate-nucleotide pyrophosphorylase (carboxylating): nadC (MMG00_03425).
(4) Nicotinate D-ribonucleotide <=> Deamino-NAD+. ATP + Nicotinate D-ribonucleotide <=> Diphosphate + Deamino-NAD+ (R03005, EC 2.7.7.1). Catalysed by HTH-type transcriptional regulator, transcriptional repressor of NAD biosynthesis genes: MMG00_08520.
(5) Deamino-NAD+ => NAD+. ATP + Deamino-NAD+ + Ammonia <=> AMP + Diphosphate + NAD+ (R00189, EC 6.3.1.5). Catalysed by NAD+ synthase: nadE (MMG00_03255).

Further reactions
Succinate semialdehyde => Succinate. Succinate semialdehyde + NAD+ + H2O <=> Succinate + NADH + H+ (R00713, EC 1.2.1.16). Catalysed by succinate-semialdehyde dehydrogenase / glutarate-semialdehyde dehydrogenase: MMG00_03375, MMG00_05395, MMG00_09160.
Succinate semialdehyde => Succinate. Succinate semialdehyde + NADP+ + H2O <=> Succinate + NADPH + H+ (R00714, EC 1.2.1.16, 1.2.1.79). Catalysed by succinate-semialdehyde dehydrogenase / glutarate-semialdehyde dehydrogenase: MMG00_03375, MMG00_05395, MMG00_09160.
Nicotinate D-ribonucleotide <=> Nicotinate. Nicotinate D-ribonucleotide + Diphosphate + ADP + Orthophosphate <=> Nicotinate + 5-Phospho-alpha-D-ribose 1-diphosphate + ATP + H2O + H+ (R01724, EC 6.3.4.21). Catalysed by nicotinate phosphoribosyltransferase: MMG00_03250.
Deamino-NAD+ => Nicotinate D-ribonucleotide. Deamino-NAD+ + H2O <=> AMP + Nicotinate D-ribonucleotide (R03004, EC 3.6.1.9). Catalysed by nucleoside triphosphate diphosphatase: mazG (MMG00_02040).
NAD+ => Nicotinamide D-ribonucleotide. NAD+ + H2O <=> AMP + Nicotinamide D-ribonucleotide (R00103, EC 3.6.1.9). Catalysed by nucleoside triphosphate diphosphatase: mazG.
Nicotinamide D-ribonucleotide <=> NAD+. ATP + Nicotinamide D-ribonucleotide <=> Diphosphate + NAD+ (R00137, EC 2.7.7.1). Catalysed by HTH-type transcriptional regulator, transcriptional repressor of NAD biosynthesis genes: MMG00_08520.
NAD+ => NADP+. ATP + NAD+ <=> ADP + NADP+ (R00104, EC 2.7.1.23). Catalysed by NAD+ kinase: MMG00_07195.
NAD+ => Nicotinamide. NAD+ + Histone N6-acetyl-L-lysine + H2O <=> Nicotinamide + Histone-L-lysine + O-Acetyl-ADP-ribose + H+ (R10633, EC 2.3.1.286). Catalysed by NAD-dependent protein deacetylase/lipoamidase: cobB (MMG00_04790).
NAD+ => Nicotinamide. NAD+ + Protein N6-acetyl-L-lysine + H2O <=> Nicotinamide + Protein lysine + O-Acetyl-ADP-ribose + H+ (R10634, EC 2.3.1.286). Catalysed by NAD-dependent protein deacetylase/lipoamidase: cobB.
NAD+ <=> NADP+. NADPH + NAD+ + H+ <=> NADP+ + NADH + H+ (R13176, EC 7.1.1.1). Catalysed by proton-translocating NAD(P)+ transhydrogenase subunit alpha: MMG00_09545, MMG00_09550; proton-translocating NAD(P)+ transhydrogenase subunit beta: MMG00_09555.
Nicotinamide-beta-riboside => Nicotinamide D-ribonucleotide. ATP + Nicotinamide-beta-riboside <=> ADP + Nicotinamide D-ribonucleotide (R02324, EC 2.7.1.22). Catalysed by HTH-type transcriptional regulator, transcriptional repressor of NAD biosynthesis genes: MMG00_08520.

This pathway is Nicotinate and nicotinamide metabolism - Ignatzschineria rhizosphaerae.
KEGG pathway ign00760
Class: Metabolism > Metabolism of cofactors and vitamins
